Regulon: LOC103859261 targets
Species: Brassica rapa
Database: PlantRegMap
Product: transcription factor MYB83
Method: promoter motif matches that lie in conserved elements or pass the FunTFBS conservation filter

Targets with a functional binding site (FunTFBS) (91):
LOC103872038, LOC103828577, LOC103852584, LOC103869072, LOC103866199, LOC103854633, LOC103869382, LOC103868805, LOC103834135, LOC103828100, LOC103861570, LOC103869838, LOC103857642, LOC103862100, LOC103874198, LOC103857834, LOC103830592, LOC103854763, LOC103864784, LOC103865523, LOC103857279, LOC103868350, LOC103836284, LOC103860138, LOC103831666,
LOC103840925, LOC103835235, LOC103840641, LOC103868000, LOC103851047, LOC103867990, LOC103863433, LOC103851549, LOC103857441, LOC103846215, LOC103832972, LOC103858882, LOC103844188, LOC103871951, LOC103873088, LOC103865043, LOC103834223, LOC103855068, LOC103859983, LOC103849458, LOC103873452, LOC103842159, LOC103851338, LOC103862101, LOC103852716,
LOC103871292, LOC103874627, LOC103864476, LOC103873253, LOC103848115, LOC103838451, LOC103871533, LOC103842962, LOC103868252, LOC103863405, LOC103841060, LOC103864290, LOC103871983, LOC103860298, LOC103864369, LOC103851198, LOC103867156, LOC103834047, LOC103841368, LOC103855301, LOC103827627, LOC103874830, LOC103861672, LOC103866208, LOC103861668,
LOC103845754, LOC103868401, LOC103830590, LOC103828903, LOC103849134, LOC103866760, LOC103837233, LOC103872507, LOC103838490, LOC103850452, LOC103829330, LOC103865427, LOC103828804, LOC103854905, LOC103848989, LOC103831657

Targets with a motif in a conserved element (767):
LOC103249142, LOC103827598, LOC103827711, LOC103827714, LOC103827803, LOC103827883, LOC103827885, LOC103828091, LOC103828187, LOC103828360, LOC103828361, LOC103828394, LOC103828458, LOC103828541, LOC103828542, LOC103828545, LOC103828589, LOC103828641, LOC103828690, LOC103828704, LOC103828928, LOC103828971, LOC103828986, LOC103829164, LOC103829413,
LOC103829415, LOC103829610, LOC103829630, LOC103829671, LOC103829741, LOC103829813, LOC103829958, LOC103830070, LOC103830219, LOC103830256, LOC103830357, LOC103830410, LOC103830476, LOC103830478, LOC103830582, LOC103830692, LOC103830720, LOC103830738, LOC103830805, LOC103830885, LOC103830887, LOC103830896, LOC103830909, LOC103830955, LOC103830967,
LOC103830986, LOC103830987, LOC103831002, LOC103831004, LOC103831132, LOC103831211, LOC103831212, LOC103831345, LOC103831399, LOC103831443, LOC103831513, LOC103831565, LOC103831576, LOC103831632, LOC103831731, LOC103831877, LOC103831880, LOC103832114, LOC103832177, LOC103832348, LOC103832439, LOC103832455, LOC103832554, LOC103832579, LOC103832724,
LOC103832764, LOC103832773, LOC103832810, LOC103832873, LOC103832899, LOC103832945, LOC103833017, LOC103833050, LOC103833086, LOC103833087, LOC103833147, LOC103833171, LOC103833305, LOC103833332, LOC103833356, LOC103833369, LOC103833379, LOC103833420, LOC103833443, LOC103833534, LOC103833630, LOC103833700, LOC103833745, LOC103833789, LOC103833800,
LOC103833854, LOC103833939, LOC103833990, LOC103833998, LOC103834156, LOC103834367, LOC103834387, LOC103834410, LOC103834423, LOC103834426, LOC103834443, LOC103834511, LOC103834523, LOC103834532, LOC103834758, LOC103834776, LOC103834858, LOC103834914, LOC103834935, LOC103834946, LOC103834962, LOC103835041, LOC103835057, LOC103835076, LOC103835174,
LOC103835182, LOC103835256, LOC103835264, LOC103835304, LOC103835470, LOC103835478, LOC103835525, LOC103835569, LOC103835703, LOC103835885, LOC103835926, LOC103835968, LOC103836020, LOC103836031, LOC103836112, LOC103836204, LOC103836213, LOC103836346, LOC103836398, LOC103836416, LOC103836585, LOC103836635, LOC103836640, LOC103836669, LOC103836700,
LOC103836854, LOC103836917, LOC103837046, LOC103837085, LOC103837105, LOC103837169, LOC103837184, LOC103837217, LOC103837231, LOC103837511, LOC103837528, LOC103837553, LOC103837557, LOC103837558, LOC103837570, LOC103837597, LOC103837656, LOC103837657, LOC103837660, LOC103837671, LOC103837672, LOC103837814, LOC103837839, LOC103837904, LOC103837924,
LOC103837940, LOC103837971, LOC103838034, LOC103838061, LOC103838237, LOC103838283, LOC103838301, LOC103838344, LOC103838348, LOC103838385, LOC103838463, LOC103838561, LOC103838576, LOC103838606, LOC103838632, LOC103838665, LOC103838867, LOC103838937, LOC103839021, LOC103839030, LOC103839138, LOC103839279, LOC103839288, LOC103839348, LOC103839404,
LOC103839512, LOC103839576, LOC103839646, LOC103839665, LOC103839699, LOC103840048, LOC103840054, LOC103840067, LOC103840299, LOC103840484, LOC103840487, LOC103840522, LOC103840678, LOC103840845, LOC103840895, LOC103841017, LOC103841054, LOC103841084, LOC103841163, LOC103841251, LOC103841294, LOC103841319, LOC103841407, LOC103841549, LOC103841698,
LOC103841722, LOC103841921, LOC103841998, LOC103842050, LOC103842122, LOC103842144, LOC103842364, LOC103842436, LOC103842437, LOC103842453, LOC103842650, LOC103842651, LOC103842715, LOC103842802, LOC103842813, LOC103842871, LOC103842880, LOC103842907, LOC103842996, LOC103843220, LOC103843229, LOC103843234, LOC103843406, LOC103843424, LOC103843426,
LOC103843431, LOC103843518, LOC103843519, LOC103843553, LOC103843637, LOC103843811, LOC103844133, LOC103844226, LOC103844285, LOC103844299, LOC103844348, LOC103844367, LOC103844396, LOC103844447, LOC103844465, LOC103844516, LOC103844627, LOC103844699, LOC103844841, LOC103845047, LOC103845063, LOC103845232, LOC103845296, LOC103845328, LOC103845364,
LOC103845370, LOC103845436, LOC103845461, LOC103845488, LOC103845502, LOC103845651, LOC103845655, LOC103845729, LOC103845738, LOC103845768, LOC103845884, LOC103845978, LOC103845981, LOC103846045, LOC103846130, LOC103846188, LOC103846223, LOC103846377, LOC103846386, LOC103846427, LOC103846498, LOC103846542, LOC103846545, LOC103846575, LOC103846651,
LOC103846710, LOC103846733, LOC103846785, LOC103846819, LOC103846820, LOC103846906, LOC103847018, LOC103847069, LOC103847097, LOC103847188, LOC103847190, LOC103847214, LOC103847215, LOC103847357, LOC103847378, LOC103847419, LOC103847423, LOC103847462, LOC103847464, LOC103847483, LOC103847555, LOC103847581, LOC103847649, LOC103847706, LOC103847711,
LOC103847968, LOC103848055, LOC103848069, LOC103848204, LOC103848337, LOC103848419, LOC103848454, LOC103848471, LOC103848570, LOC103848842, LOC103848915, LOC103848923, LOC103848947, LOC103848970, LOC103849000, LOC103849101, LOC103849143, LOC103849256, LOC103849297, LOC103849483, LOC103849517, LOC103849537, LOC103849598, LOC103849737, LOC103849740,
LOC103849768, LOC103849769, LOC103849776, LOC103849920, LOC103849983, LOC103850078, LOC103850158, LOC103850255, LOC103850317, LOC103850373, LOC103850437, LOC103850483, LOC103850572, LOC103850575, LOC103850584, LOC103850586, LOC103850595, LOC103850621, LOC103850692, LOC103850813, LOC103850868, LOC103850870, LOC103850961, LOC103851010, LOC103851053,
LOC103851079, LOC103851137, LOC103851208, LOC103851246, LOC103851267, LOC103851465, LOC103851532, LOC103851562, LOC103851697, LOC103851859, LOC103851882, LOC103851891, LOC103852043, LOC103852044, LOC103852168, LOC103852292, LOC103852453, LOC103852551, LOC103852752, LOC103852760, LOC103852797, LOC103852881, LOC103852981, LOC103853010, LOC103853090,
LOC103853264, LOC103853287, LOC103853294, LOC103853336, LOC103853557, LOC103853626, LOC103853645, LOC103853828, LOC103853830, LOC103854166, LOC103854226, LOC103854228, LOC103854257, LOC103854306, LOC103854324, LOC103854406, LOC103854446, LOC103854560, LOC103854572, LOC103854788, LOC103854834, LOC103854836, LOC103854904, LOC103854974, LOC103855059,
LOC103855225, LOC103855280, LOC103855471, LOC103855503, LOC103855572, LOC103855586, LOC103855617, LOC103855618, LOC103855704, LOC103855775, LOC103855790, LOC103855810, LOC103855825, LOC103856162, LOC103856171, LOC103856210, LOC103856221, LOC103856383, LOC103856389, LOC103856546, LOC103856643, LOC103856724, LOC103856741, LOC103856869, LOC103856873,
LOC103856927, LOC103856949, LOC103856954, LOC103856985, LOC103857079, LOC103857133, LOC103857323, LOC103857342, LOC103857398, LOC103857439, LOC103857478, LOC103857483, LOC103857484, LOC103857558, LOC103857582, LOC103857705, LOC103857820, LOC103857933, LOC103857960, LOC103858052, LOC103858107, LOC103858147, LOC103858153, LOC103858170, LOC103858258,
LOC103858315, LOC103858396, LOC103858402, LOC103858450, LOC103858501, LOC103858502, LOC103858567, LOC103858584, LOC103858685, LOC103858707, LOC103858790, LOC103858913, LOC103858987, LOC103859005, LOC103859011, LOC103859019, LOC103859092, LOC103859154, LOC103859188, LOC103859198, LOC103859286, LOC103859437, LOC103859456, LOC103859457, LOC103859493,
LOC103859783, LOC103859787, LOC103859846, LOC103859869, LOC103859882, LOC103859897, LOC103859985, LOC103860053, LOC103860214, LOC103860311, LOC103860419, LOC103860467, LOC103860474, LOC103860603, LOC103860664, LOC103860674, LOC103860715, LOC103860746, LOC103860790, LOC103860871, LOC103860884, LOC103860910, LOC103860926, LOC103861016, LOC103861021,
LOC103861023, LOC103861077, LOC103861356, LOC103861428, LOC103861439, LOC103861499, LOC103861535, LOC103861602, LOC103861625, LOC103861804, LOC103861975, LOC103861991, LOC103862269, LOC103862317, LOC103862336, LOC103862352, LOC103862391, LOC103862447, LOC103862506, LOC103862623, LOC103862682, LOC103862931, LOC103862982, LOC103863012, LOC103863270,
LOC103863323, LOC103863352, LOC103863495, LOC103863501, LOC103863691, LOC103863708, LOC103863725, LOC103863818, LOC103864141, LOC103864168, LOC103864169, LOC103864187, LOC103864201, LOC103864248, LOC103864256, LOC103864261, LOC103864289, LOC103864307, LOC103864316, LOC103864337, LOC103864343, LOC103864446, LOC103864666, LOC103864675, LOC103864717,
LOC103864722, LOC103864724, LOC103864740, LOC103864830, LOC103864906, LOC103865014, LOC103865225, LOC103865226, LOC103865279, LOC103865338, LOC103865339, LOC103865564, LOC103865574, LOC103865611, LOC103865643, LOC103865647, LOC103865683, LOC103865694, LOC103865728, LOC103865766, LOC103865806, LOC103865830, LOC103865848, LOC103865867, LOC103865942,
LOC103866008, LOC103866049, LOC103866052, LOC103866069, LOC103866088, LOC103866095, LOC103866111, LOC103866131, LOC103866244, LOC103866366, LOC103866404, LOC103866462, LOC103866490, LOC103866577, LOC103866700, LOC103866713, LOC103866724, LOC103866772, LOC103866794, LOC103866858, LOC103866871, LOC103866886, LOC103867247, LOC103867283, LOC103867293,
LOC103867306, LOC103867350, LOC103867390, LOC103867456, LOC103867529, LOC103867615, LOC103867624, LOC103867665, LOC103867814, LOC103867916, LOC103867948, LOC103867954, LOC103867960, LOC103868064, LOC103868106, LOC103868319, LOC103868491, LOC103868556, LOC103868650, LOC103868746, LOC103868854, LOC103868941, LOC103869052, LOC103869074, LOC103869110,
LOC103869134, LOC103869135, LOC103869155, LOC103869238, LOC103869257, LOC103869258, LOC103869313, LOC103869436, LOC103869633, LOC103869742, LOC103869767, LOC103869809, LOC103869980, LOC103870009, LOC103870104, LOC103870171, LOC103870245, LOC103870312, LOC103870318, LOC103870376, LOC103870465, LOC103870475, LOC103870498, LOC103870527, LOC103870600,
LOC103870645, LOC103870706, LOC103870739, LOC103870741, LOC103870778, LOC103870820, LOC103870866, LOC103870869, LOC103870881, LOC103870919, LOC103870980, LOC103870981, LOC103870985, LOC103870995, LOC103871010, LOC103871012, LOC103871097, LOC103871109, LOC103871199, LOC103871291, LOC103871532, LOC103871604, LOC103871610, LOC103871715, LOC103871813,
LOC103871856, LOC103871904, LOC103871932, LOC103872001, LOC103872048, LOC103872144, LOC103872193, LOC103872233, LOC103872251, LOC103872310, LOC103872316, LOC103872327, LOC103872335, LOC103872590, LOC103872665, LOC103872715, LOC103872732, LOC103872740, LOC103872751, LOC103872811, LOC103872816, LOC103873203, LOC103873312, LOC103873348, LOC103873367,
LOC103873511, LOC103873543, LOC103873570, LOC103873702, LOC103873954, LOC103874028, LOC103874092, LOC103874134, LOC103874175, LOC103874188, LOC103874210, LOC103874250, LOC103874350, LOC103874359, LOC103874452, LOC103874467, LOC103874534, LOC103874578, LOC103874604, LOC103874665, LOC103874756, LOC103874757, LOC103874769, LOC103874992, LOC103875039,
LOC103875109, LOC103875206, LOC103875258, MIR171B, MIR171C, MIR171D, TRNAC-GCA, TRNAF-GAA, TRNAG-GCC, TRNAK-CUU, TRNAL-AAG, TRNAL-UAG, TRNAM-CAU, TRNAN-GUU, TRNAP-UGG, TRNAW-CCA, TRNAY-GUA
